MapMan bin: Coenzyme metabolism > NAD/NADP biosynthesis > NAD synthase
Species: Brassica oleracea
Database: MapMan bin assignment (PLAZA 5.0)
Identifier: 7.9.4
Parent bin: Coenzyme metabolism > NAD/NADP biosynthesis

Genes assigned to this bin (2):
- BolC3t21537H
- BolC6t36080H
